# Mycolic acid biosynthesis - Filifactor alocis
KEGG pathway faa00074
Organism: Filifactor alocis (Prokaryotes > Bacteria > Clostridia > Filifactor)
Derived from the reference map by orthology, which does not show that the pathway is active here.
Only part of this genome's gene assignments is listed here.
Class: Metabolism > Lipid metabolism

Reactions:
  Malonyl-CoA + Acyl-carrier protein => Malonyl-[acyl-carrier protein]. Malonyl-CoA + Acyl-carrier protein <=> CoA + Malonyl-[acyl-carrier protein] (R01626, EC 2.3.1.39). Catalysed by [acyl-carrier-protein] S-malonyltransferase: HMPREF0389_00931.
  Apo-[acyl-carrier protein] => Acyl-carrier protein. CoA + Apo-[acyl-carrier protein] <=> Adenosine 3',5'-bisphosphate + Acyl-carrier protein (R01625, EC 2.7.8.7). Catalysed by holo-[acyl-carrier protein] synthase: acpS (HMPREF0389_00346).
